# Aminoacyl-tRNA biosynthesis - Haloarcula salina MBLA0135
KEGG pathway hsaa00970
Organism: Haloarcula salina MBLA0135
The steps and any description are KEGG's general ones. This genome's genes are matched to them by orthology.
Only part of this genome's gene assignments is listed here.
Class: Genetic Information Processing > Translation

Reactions
- L-Asparaginyl-tRNA(Asn) => L-Aspartyl-tRNA(Asn). L-Asparaginyl-tRNA(Asn) + L-Glutamate + Orthophosphate + ADP <=> L-Aspartyl-tRNA(Asn) + L-Glutamine + ATP + H2O (R04212, EC 6.3.5.6). Catalysed by aspartyl-tRNA(Asn)/glutamyl-tRNA(Gln) amidotransferase subunit B: gatB (ACOZ4I_11880).
- Glutaminyl-tRNA => L-Glutamyl-tRNA(Gln). Glutaminyl-tRNA + L-Glutamate + Orthophosphate + ADP <=> L-Glutamyl-tRNA(Gln) + L-Glutamine + ATP + H2O (R03905, EC 6.3.5.7). Catalysed by aspartyl-tRNA(Asn)/glutamyl-tRNA(Gln) amidotransferase subunit B: gatB; glutamyl-tRNA(Gln) amidotransferase subunit E: gatE (ACOZ4I_05360).
- Glycine => Glycyl-tRNA(Gly). ATP + Glycine + tRNA(Gly) <=> AMP + Diphosphate + Glycyl-tRNA(Gly) (R03654, EC 6.1.1.14). Catalysed by glycyl-tRNA synthetase: glyS (ACOZ4I_17045).
- L-Lysine => L-Lysyl-tRNA. ATP + L-Lysine + tRNA(Lys) <=> AMP + Diphosphate + L-Lysyl-tRNA (R03658, EC 6.1.1.6). Catalysed by lysyl-tRNA synthetase, class I: lysS (ACOZ4I_02040).
